Chromatin organisation > chromatin structure > DNA bridging
Prasinoderma coloniale, MapMan bin assignment (PLAZA 5.0)

Identifier: 12.1.2
Parent bin: Chromatin organisation > chromatin structure
Child terms with annotated genes: Chromatin organisation > chromatin structure > DNA bridging > linker histone (H1) (3)

Chromatin organisation > chromatin structure > DNA bridging > linker histone (H1) (3):
- PRCOL_00004277
- PRCOL_00004278
- PRCOL_00004361
